Gluconeogenesis in Methanobacterium lacus

Class: Carbohydrate biosynthesis. Proteins placed by automatic annotation (unreviewed entries).

Member: fructose-bisphosphatase (EC 3.1.3.11); fructose-bisphosphate aldolase (EC 4.1.2.13). Genes: fbp (Metbo_0582, F0TA10)
  beta-D-fructose 1,6-bisphosphate + H2O = beta-D-fructose 6-phosphate + phosphate [RHEA:11064]
  beta-D-fructose 1,6-bisphosphate = D-glyceraldehyde 3-phosphate + dihydroxyacetone phosphate [RHEA:14729]
Member: pyruvate, water dikinase (EC 2.7.9.2). Genes: Metbo_0380 (F0T910)
  pyruvate + ATP + H2O = phosphoenolpyruvate + AMP + phosphate + 2 H(+) [RHEA:11364]
Member: triose-phosphate isomerase (EC 5.3.1.1). Genes: tpiA (Metbo_2401, F0T6I0)
  D-glyceraldehyde 3-phosphate = dihydroxyacetone phosphate [RHEA:18585]
